# Fat digestion and absorption - Myotis daubentonii (Daubenton's bat)
KEGG pathway mdt04975
Organism: Myotis daubentonii (Daubenton's bat) (Eukaryotes > Animals > Mammals > Chiroptera)
Genes are placed on KEGG's reference pathway by orthology. The organism may not use every step.
Class: Organismal Systems > Digestive system

Interactions and regulation (reference wiring, genes placed by orthology):
- FABP2 binds Fatty acid.
- FABP1 binds Fatty acid.

Genes:
- ACAT2 (132236727): acetyl-CoA C-acetyltransferase [K00626; EC 2.3.1.9]
- ACAT1 (132240591): acetyl-CoA C-acetyltransferase [K00626; EC 2.3.1.9]
- PLA2G12A (132214821): group XIIA secretory phospholipase A2 isoform X1 [K01047; EC 3.1.1.4]
- PLA2G12B (132214840): group XIIB secretory phospholipase A2-like protein isoform X1 [K01047; EC 3.1.1.4]
- PLA2G1B (132221767): phospholipase A2 [K01047; EC 3.1.1.4]
- PLA2G3 (132222154): group 3 secretory phospholipase A2 isoform X1 [K01047; EC 3.1.1.4]
- PLA2G2F (132229545): group IIF secretory phospholipase A2 isoform X1 [K01047; EC 3.1.1.4]
- PLA2G2D (132229546): group IID secretory phospholipase A2 [K01047; EC 3.1.1.4]
- PLA2G5 (132229547): phospholipase A2 group V [K01047; EC 3.1.1.4]
- PLA2G2E (132229794): group IIE secretory phospholipase A2 [K01047; EC 3.1.1.4]
- PLA2G2C (132231586): putative inactive group IIC secretory phospholipase A2 isoform X1 [K01047; EC 3.1.1.4]
- 132231588: secretory phospholipase A2 [K01047; EC 3.1.1.4]
- 132231589: secretory phospholipase A2 [K01047; EC 3.1.1.4]
- 132231590: secretory phospholipase A2 [K01047; EC 3.1.1.4]
- 132231592: secretory phospholipase A2 [K01047; EC 3.1.1.4]
- PLA2G2A (132231593): phospholipase A2, membrane associated [K01047; EC 3.1.1.4]
- 132233109: secretory phospholipase A2 [K01047; EC 3.1.1.4]
- PLPP3 (132231024): phospholipid phosphatase [K01080; EC 3.1.3.4, 3.1.3.113, 3.1.3.114, 3.1.3.115]
- PLPP1 (132233800): phospholipid phosphatase [K01080; EC 3.1.3.4, 3.1.3.113, 3.1.3.114, 3.1.3.115]
- PLPP2 (132235318): phospholipid phosphatase [K01080; EC 3.1.3.4, 3.1.3.113, 3.1.3.114, 3.1.3.115]
- ABCA1 (132212230): ATP-binding cassette, subfamily A (ABC1), member 1 [K05641]
- ABCG5 (132213416): ATP-binding cassette, subfamily G (WHITE), member 5 (sterolin 1) [K05683]
- ABCG8 (132213415): ATP-binding cassette, subfamily G (WHITE), member 8 (sterolin 2) [K05684]
- CD36 (132243105): platelet glycoprotein 4 [K06259]
- SLC27A4 (132212438): solute carrier family 27 (fatty acid transporter), member 1/4 [K08745; EC 6.2.1.-]
- SLC27A1 (132234832): solute carrier family 27 (fatty acid transporter), member 1/4 [K08745; EC 6.2.1.-]
- FABP1 (132213115): fatty acid-binding protein 1, liver [K08750]
- FABP2 (132234566): fatty acid-binding protein 2, intestinal [K08751]
- APOA1 (132241989): apolipoprotein A-I [K08757]
- APOA4 (132240523): apolipoprotein A-IV [K08760]
- DGAT1 (132219853): diacylglycerol O-acyltransferase 1 [K11155; EC 2.3.1.20, 2.3.1.75, 2.3.1.76]
- 132227587: diacylglycerol O-acyltransferase 2-like [K11160; EC 2.3.1.20, 2.3.1.75]
- AGPAT2 (132212568): lysophosphatidate acyltransferase [K13509; EC 2.3.1.51]
- AGPAT1 (132237710): lysophosphatidate acyltransferase [K13509; EC 2.3.1.51]
- SCARB1 (132221810): scavenger receptor class B, member 1 [K13885]
- PNLIP (132214365): pancreatic triacylglycerol lipase [K14073; EC 3.1.1.3]
- PNLIPRP1 (132214366): pancreatic lipase-related protein 1 [K14074; EC 3.1.1.3]
- 132214967: gastric triacylglycerol lipase [K14452; EC 3.1.1.3]
- GOT2 (132217518): aspartate aminotransferase, mitochondrial [K14455; EC 2.6.1.1]
- MOGAT3 (132233239): 2-acylglycerol O-acyltransferase 3 [K14456; EC 2.3.1.20, 2.3.1.22]
- 132233238: 2-acylglycerol O-acyltransferase 2 [K14457; EC 2.3.1.22]
- MOGAT2 (132240781): 2-acylglycerol O-acyltransferase 2 [K14457; EC 2.3.1.22]
- CLPS (132236569): colipase [K14460]
- NPC1L1 (132211239): Niemann-Pick C1-like protein 1 [K14461]
- APOB (132213601): apolipoprotein B [K14462]
- MTTP (132215863): microsomal triglyceride transfer protein large subunit [K14463]
